A KEGG organism pathway
Organism: Nocardiopsis flavescens (Prokaryotes > Bacteria > Actinomycetota > Nocardiopsis)
The steps and any description are KEGG's general ones. This genome's genes are matched to them by orthology.
Only part of this genome's gene assignments is listed here.

Reactions:
- Dhurrin => (S)-4-Hydroxymandelonitrile. Dhurrin + H2O <=> (S)-4-Hydroxymandelonitrile + beta-D-Glucose (R10035, EC 3.2.1.21). Catalysed by beta-glucosidase: HUT17_02535.
- Prunasin => Mandelonitrile. Prunasin + H2O <=> Mandelonitrile + D-Glucose (R02558, EC 3.2.1.21). Catalysed by beta-glucosidase: HUT17_02535.
- Amygdalin => Prunasin. Prunasin + D-Glucose <=> Amygdalin + H2O (R02985, EC 3.2.1.21). Catalysed by beta-glucosidase: HUT17_02535.
- Lotaustralin => (2R)-2-Hydroxy-2-methylbutanenitrile. Lotaustralin + H2O <=> (2R)-2-Hydroxy-2-methylbutanenitrile + beta-D-Glucose (R10039, EC 3.2.1.21). Catalysed by beta-glucosidase: HUT17_02535.
- Linamarin => Acetone cyanohydrin. Linamarin + H2O <=> Acetone cyanohydrin + beta-D-Glucose (R10040, EC 3.2.1.21). Catalysed by beta-glucosidase: HUT17_02535.

The pathway described above: Cyanoamino acid metabolism - Nocardiopsis flavescens
KEGG pathway nfe00460
Class: Metabolism > Metabolism of other amino acids
